Hypericibacter-adhaerens (paromita98/RECONSTRUCTION-OF-GENOME-SCALE-METABOLIC-MODEL): 4-coumarate degradation (anaerobic)
Organism: Hypericibacter adhaerens
9 reactions and 6 genes.

1. 4-Hydroxybenzoate:CoA ligase (AMP-forming), EC 6.2.1.27
   ATP + CoA + 4-Hydroxybenzoate -> PPi + AMP + 4-Hydroxybenzoyl-CoA  (cytosol)

2. 4-Coumarate:CoA ligase (AMP-forming), EC 6.2.1.12
   ATP + CoA + 4-Coumarate -> PPi + H+ + AMP + 4-Coumaroyl-CoA  (cytosol)
   Genes: NZ_CP042582_1_5336365_5334329

3. Caffeate:CoA ligase (AMP-forming), EC 6.2.1.12
   ATP + CoA + Caffeate -> PPi + H+ + AMP + Caffeoyl-CoA  (cytosol)
   Genes: NZ_CP042582_1_5336365_5334329

4. Ferulate:CoA ligase (AMP-forming), EC 6.2.1.34
   ATP + CoA + Ferulate -> PPi + H+ + AMP + Feruloyl-CoA  (cytosol)
   Genes: NZ_CP042582_1_1697096_1695576 or NZ_CP042582_1_2028288_2026864 or NZ_CP042582_1_4995537_4996955 or NZ_CP042582_1_5336365_5334329 or NZ_CP042582_1_5761591_5760182

5. Sinapate:CoA ligase (AMP-forming), EC 6.2.1.12
   ATP + CoA + Sinapate -> PPi + H+ + AMP + Sinapoyl-CoA  (cytosol)
   Genes: NZ_CP042582_1_5336365_5334329

6. trans-Cinnamate:CoA ligase (AMP-forming), EC 6.2.1.12
   ATP + CoA + (E)-Cinnamate -> PPi + H+ + AMP + Cinnamoyl-CoA  (cytosol)
   Genes: NZ_CP042582_1_5336365_5334329

7. vanillin:NAD oxidoreductase, EC 1.2.1.67
   H2O + NAD + Vanillin -> 2 H+ + NADH + Vanillate  (cytosol)
   Genes: NZ_CP042582_1_721855_720698

8. 4-coumarate:CoA ligase (AMP-forming), EC 6.2.1.12
   ATP + CoA + 5-Hydroxyferulate -> PPi + AMP + 5-Hydroxyferuloyl-CoA  (cytosol)
   Genes: NZ_CP042582_1_5336365_5334329

9. Vanillin: NAD oxidoreductase (34dhbald), EC 1.2.1.67
   H2O + NAD + Protocatechualdehyde <-> H+ + NADH + Protocatechuate  (cytosol)
   Genes: NZ_CP042582_1_721855_720698